Gut microbiome atlas model msp_0869: genome-scale metabolic model of unclassified Acidaminococcaceae (metagenomic species pangenome msp_0869)
An automatically built model of a metagenomic species pangenome from the Human Gut Microbiome Atlas. It has no gene rules.

The model has 1471 reactions, 1488 metabolites and 0 genes. Metabolites by compartment: cytosol 1346, boundary 141, extracellularC 1.
The model file names no subsystems; reactions are grouped by the subsystem or pathway that their identifiers have in BiGG, VMH, KEGG or MetaCyc, so a group may be only a fragment of its pathway.

Subsystems (reactions, genes):
- Reactions with no subsystem: 391, 0
- Transport: 152, 0
- Exchange and demand reactions: 133, 0
- Purine metabolism: 64, 0
- Pyrimidine metabolism: 48, 0
- Porphyrin and chlorophyll metabolism: 43, 0
- Fatty acid biosynthesis: 34, 0
- Cysteine and methionine metabolism: 24, 0
- Glycine, serine and threonine metabolism: 23, 0
- Arginine and proline metabolism: 19, 0
- Metabolism of xenobiotics by cytochrome P450: 19, 0
- Glycolysis / Gluconeogenesis: 18, 0
- Phenylalanine, tyrosine and tryptophan biosynthesis: 17, 0
- One carbon pool by folate: 16, 0
- Lipopolysaccharide biosynthesis: 16, 0
- Aminoacyl-tRNA biosynthesis: 16, 0
- Alanine, aspartate and glutamate metabolism: 15, 0
- Terpenoid backbone biosynthesis: 15, 0
- Amino sugar and nucleotide sugar metabolism: 14, 0
- Nicotinate and nicotinamide metabolism: 14, 0
- Pyruvate metabolism: 13, 0
- Galactose metabolism: 12, 0
- Valine, leucine and isoleucine biosynthesis: 12, 0
- Pentose phosphate pathway: 12, 0
- Pantothenate and CoA biosynthesis: 11, 0
- Lysine biosynthesis: 11, 0
- Histidine metabolism: 11, 0
- Glycerolipid metabolism: 11, 0
- Starch and sucrose metabolism: 10, 0
- Fatty Acid Degradation: 10, 0
- Glyoxylate and dicarboxylate metabolism: 10, 0
- Folate biosynthesis: 10, 0
- Drug metabolism - other enzymes: 10, 0
- Riboflavin metabolism: 9, 0
- Thiamine metabolism: 9, 0
- Peptidoglycan biosynthesis: 9, 0
- Propanoate metabolism: 8, 0
- Glycerophospholipid metabolism: 8, 0
- Phenylalanine metabolism: 7, 0
- Pentose and glucuronate interconversions: 7, 0
- Citrate cycle (TCA cycle): 7, 0
- Tryptophan metabolism: 6, 0
- Biotin metabolism: 6, 0
- Butanoate metabolism: 6, 0
- Chloroalkane and chloroalkene degradation: 6, 0
- Valine, leucine and isoleucine degradation: 5, 0
- Fructose and mannose metabolism: 5, 0
- Naphthalene degradation: 5, 0
- Drug metabolism - cytochrome P450: 5, 0
- Methane metabolism: 4, 0
- D-Glutamine and D-glutamate metabolism: 4, 0
- Lysine degradation: 4, 0
- beta-Alanine metabolism: 4, 0
- Ubiquinone and other terpenoid-quinone biosynthesis: 4, 0
- Sphingolipid metabolism: 4, 0
- Steroid hormone biosynthesis: 4, 0
- Vitamin B6 metabolism: 3, 0
- Glutathione metabolism: 3, 0
- Streptomycin biosynthesis: 3, 0
- D-Alanine metabolism: 3, 0
- Sulfur metabolism: 3, 0
- Aminobenzoate degradation: 3, 0
- Nitrogen metabolism: 3, 0
- Retinol metabolism: 3, 0
- Phenylpropanoid biosynthesis: 3, 0
- D-Arginine and D-ornithine metabolism: 3, 0
- Nitrotoluene degradation: 3, 0
- Synthesis and degradation of ketone bodies: 2, 0
- Carbon fixation in photosynthetic organisms: 2, 0
- Inositol phosphate metabolism: 2, 0
- L-idonate degradation: 2, 0
- C5-Branched dibasic acid metabolism: 2, 0
- Cyanoamino acid metabolism: 2, 0
- Ascorbate and aldarate metabolism: 2, 0
- Caprolactam degradation: 2, 0
- Phosphonate and phosphinate metabolism: 2, 0
- Selenocompound metabolism: 2, 0
- Limonene and pinene degradation: 2, 0
- Arachidonic acid metabolism: 2, 0
- adenosylcobalamin biosynthesis II (aerobic): 2, 0
- Ether lipid metabolism: 2, 0
- (aminomethyl)phosphonate degradation: 1, 0
- pyruvate fermentation to acetate and lactate I: 1, 0
- superoxide radicals degradation: 1, 0
- superpathway of chorismate metabolism: 1, 0
- S-methyl-5-thio-alpha-D-ribose 1-phosphate degradation II: 1, 0
- Dioxin degradation: 1, 0
- beta-alanine biosynthesis II: 1, 0
- Fatty acid elongation: 1, 0
- superpathway of (Kdo)2-lipid A biosynthesis: 1, 0
- sedoheptulose bisphosphate bypass: 1, 0
- L-lysine biosynthesis I: 1, 0
- Taurine and hypotaurine metabolism: 1, 0
- Benzoate degradation: 1, 0
- superpathway of seleno-compound metabolism: 1, 0
- lactose degradation II: 1, 0
- Tyrosine metabolism: 1, 0
- poly(ribitol phosphate) wall teichoic acid biosynthesis I (B. subtilis): 1, 0
- Polycyclic aromatic hydrocarbon degradation: 1, 0
- Butirosin and neomycin biosynthesis: 1, 0
- Biosynthesis of ansamycins: 1, 0
- oxalate degradation II: 1, 0
- L-tyrosine degradation IV (to 4-methylphenol): 1, 0
- superpathway of L-arginine and L-ornithine degradation: 1, 0
- long-chain fatty acid activation: 1, 0
- N-Glycan biosynthesis: 1, 0
- Glycosphingolipid biosynthesis - ganglio series: 1, 0
- arsenate detoxification I (glutaredoxin): 1, 0
- UREA CYCLE: 1, 0
- vancomycin resistance I: 1, 0
- Biosynthesis of unsaturated fatty acids: 1, 0
- enterobacterial common antigen biosynthesis: 1, 0
- superpathway of cytosolic glycolysis (plants), pyruvate dehydrogenase and TCA cycle: 1, 0
- superpathway of fatty acid biosynthesis II (plant): 1, 0
- superpathway of branched chain amino acid biosynthesis: 1, 0
- superpathway of phospholipid biosynthesis I (bacteria): 1, 0
- Flavone and flavonol biosynthesis: 1, 0
- Fluorobenzoate degradation: 1, 0
- sulfide oxidation III (persulfide dioxygenase): 1, 0
- ATP biosynthesis: 1, 0
- L-leucine degradation I: 1, 0

Biomass reaction Biomass_Bacteria: 54.613 H2O + 59.98 ATP + 0.001787 NAD + 4.5e-05 NADH + 0.000335 NADPH + 0.000112 NADP + 0.000168 CoA + 0.01128 NH3 + 0.000223 FAD + 0.000223 Pyridoxal phosphate + 0.000223 S-Adenosyl-L-methionine + 0.000279 Acetyl-CoA + 0.2557 L-Glutamate + 0.000223 Heme + 0.003008 Mn2+ + 0.5953 Glycine + 0.003008 Zn2+ + 0.4991 L-Alanine + 0.2091 GTP + 0.3334 L-Lysine + 0.2342 L-Aspartate + 0.000223 GSH + 0.00376 Sulfate + 0.2874 L-Arginine + 0.1298 CTP + 0.2557 L-Glutamine + 0.2097 L-Serine + 0.000223 TPP + 0.003008 Cu2+ + 0.1493 L-Methionine + 0.1401 UTP + 0.004512 Ca2+ + 0.05523 L-Tryptophan + 0.18 L-Phenylalanine + 0.134 L-Tyrosine + 3.1e-05 Malonyl-CoA + 9.8e-05 Succinyl-CoA + 0.08899 L-Cysteine + 0.000223 Tetrahydrofolate + 0.004512 Cl- + 0.4378 L-Leucine + 0.02481 dATP + 0.03327 Putrescine + 0.0921 L-Histidine + 0.000223 5-10-Methylenetetrahydrofolate + 0.2148 L-Proline + 0.2342 L-Asparagine + 0.003008 Co2+ + 0.4119 L-Valine + 0.2465 L-Threonine + 0.000223 10-Formyltetrahydrofolate + 0.000223 Chorismate + 0.000223 Riboflavin + 0.02561 dGTP + 0.007519 Mg + 0.006744 Spermidine + 0.2823 L-Isoleucine + 0.000223 5-Methyltetrahydrofolate + 0.02561 dCTP + 0.02481 TTP + 0.000223 Siroheme + 5.5e-05 Bactoprenyl diphosphate + 0.006767 Fe2+ + 0.006767 fe3 + 0.001345 two linked disacharide tripeptide murein units (uncrosslinked, middle of chain) + 0.000605 two disacharide linked murein units, tripeptide crosslinked tetrapeptide (A2pm->D-ala) (middle of chain) + 0.005381 two linked disacharide tetrapeptide murein units (uncrosslinked, middle of chain) + 0.005448 two disacharide linked murein units, tetrapeptide corsslinked tetrapeptide (A2pm->D-ala) (middle of chain) + 0.000673 three disacharide linked murein units (tetrapeptide crosslinked tetrapeptide (A2pm->D-ala) & tetrapeptide corsslinked tetrapeptide (A2pm->D-ala)) (middle of chain) => 59.81 ADP + 58.8062 Phosphate + 0.7498 PPi + 59.81 H+ + Biomass